A KEGG organism pathway
Organism: Salinimonas marina (Prokaryotes > Bacteria > other Gammaproteobacteria > Salinimonas)
Projected from a reference pathway through KEGG orthologs, so not all of it need apply to this organism.
Only part of this genome's gene assignments is listed here.

Reactions:
* L-Asparagine => L-Aspartate. L-Asparagine + H2O <=> L-Aspartate + Ammonia (R00485, EC 3.5.1.1). Catalysed by L-asparaginase: ansA (IT774_07085); L-asparaginase / beta-aspartyl-peptidase: IT774_09580.
* 3-Cyano-L-alanine => gamma-Glutamyl-beta-cyanoalanine. 3-Cyano-L-alanine + L-Glutamate <=> gamma-Glutamyl-beta-cyanoalanine + H2O (R03970, EC 2.3.2.2). Catalysed by gamma-glutamyltranspeptidase / glutathione hydrolase: ggt (IT774_09085), ggt (IT774_14810), ggt (IT774_15350).
* 3-Aminopropiononitrile => gamma-Glutamyl-beta-aminopropiononitrile. 3-Aminopropiononitrile + L-Glutamate <=> gamma-Glutamyl-beta-aminopropiononitrile + H2O (R03971, EC 2.3.2.2). Catalysed by gamma-glutamyltranspeptidase / glutathione hydrolase: ggt.
* Dhurrin => (S)-4-Hydroxymandelonitrile. Dhurrin + H2O <=> (S)-4-Hydroxymandelonitrile + beta-D-Glucose (R10035, EC 3.2.1.21). Catalysed by beta-glucosidase: IT774_00715.
* Glycine <=> L-Serine. 5,10-Methylenetetrahydrofolate + Glycine + H2O <=> Tetrahydrofolate + L-Serine (R00945, EC 2.1.2.1). Catalysed by glycine hydroxymethyltransferase: IT774_05290.
* Prunasin => Mandelonitrile. Prunasin + H2O <=> Mandelonitrile + D-Glucose (R02558, EC 3.2.1.21). Catalysed by beta-glucosidase: IT774_00715.
* Amygdalin => Prunasin. Prunasin + D-Glucose <=> Amygdalin + H2O (R02985, EC 3.2.1.21). Catalysed by beta-glucosidase: IT774_00715.
* Lotaustralin => (2R)-2-Hydroxy-2-methylbutanenitrile. Lotaustralin + H2O <=> (2R)-2-Hydroxy-2-methylbutanenitrile + beta-D-Glucose (R10039, EC 3.2.1.21). Catalysed by beta-glucosidase: IT774_00715.
* Linamarin => Acetone cyanohydrin. Linamarin + H2O <=> Acetone cyanohydrin + beta-D-Glucose (R10040, EC 3.2.1.21). Catalysed by beta-glucosidase: IT774_00715.

This pathway is Cyanoamino acid metabolism - Salinimonas marina.
KEGG pathway smaa00460
Class: Metabolism > Metabolism of other amino acids
